Clusters of the STRING functional association network
Organism: Methanosarcina barkeri MS

Mixed, incl. Fluoride transmembrane transport, and Chloride transport: AKB53250.1, AKB54322.1, AKB55159.1, AKB55209.1, crcB, crcB-2
Signaling, and Motif C-terminal to PAS motifs (likely to contribute to PAS structural domain): AKB53180.1, AKB53181.1, AKB53341.1, AKB53406.1, AKB53522.1, AKB53606.1, AKB53703.1, AKB53958.1, AKB53959.1, AKB53960.1, AKB53991.1, AKB54167.1, AKB54208.1, AKB54237.1, AKB54333.1, AKB54375.1, AKB54425.1, AKB54439.1, AKB54440.1, AKB54502.1, AKB54621.1, AKB54622.1, AKB54630.1, AKB54659.1, AKB54835.1, AKB54922.1, AKB55040.1, AKB55081.1, AKB55082.1, AKB55083.1, AKB55133.1, AKB55134.1, AKB55245.1, AKB55246.1, AKB55282.1, AKB55328.1, AKB55345.1, AKB55438.1, AKB55934.1, AKB55990.1, AKB56043.1, AKB56241.1, AKB56301.1, AKB56307.1, AKB56308.1, AKB56503.1, AKB56504.1, AKB56505.1, AKB56506.1, AKB56507.1, AKB56508.1, AKB56509.1, AKB56510.1
Signaling, and Motif C-terminal to PAS motifs (likely to contribute to PAS structural domain): AKB53180.1, AKB53181.1, AKB53341.1, AKB53406.1, AKB53606.1, AKB53703.1, AKB53958.1, AKB53959.1, AKB53960.1, AKB53991.1, AKB54167.1, AKB54208.1, AKB54237.1, AKB54333.1, AKB54375.1, AKB54425.1, AKB54621.1, AKB54622.1, AKB54630.1, AKB54659.1, AKB54835.1, AKB54922.1, AKB55040.1, AKB55081.1, AKB55082.1, AKB55083.1, AKB55133.1, AKB55134.1, AKB55245.1, AKB55246.1, AKB55282.1, AKB55345.1, AKB55438.1, AKB55934.1, AKB55990.1, AKB56043.1, AKB56241.1, AKB56301.1, AKB56307.1, AKB56308.1, AKB56503.1, AKB56504.1, AKB56505.1, AKB56506.1, AKB56507.1, AKB56508.1, AKB56509.1, AKB56510.1
Signaling, and PAS fold-4: AKB53180.1, AKB53181.1, AKB53341.1, AKB53406.1, AKB53606.1, AKB53703.1, AKB53958.1, AKB53959.1, AKB53960.1, AKB54167.1, AKB54237.1, AKB54375.1, AKB54425.1, AKB54621.1, AKB54630.1, AKB54659.1, AKB54835.1, AKB55040.1, AKB55081.1, AKB55082.1, AKB55083.1, AKB55133.1, AKB55134.1, AKB55245.1, AKB55246.1, AKB55345.1, AKB55438.1, AKB55934.1, AKB55990.1, AKB56043.1, AKB56241.1, AKB56301.1, AKB56307.1, AKB56308.1, AKB56503.1, AKB56504.1, AKB56505.1, AKB56506.1, AKB56507.1, AKB56508.1, AKB56509.1, AKB56510.1
Signaling, and Signal transduction histidine kinase-related protein, C-terminal: AKB53180.1, AKB53181.1, AKB53341.1, AKB53406.1, AKB53960.1, AKB54167.1, AKB54237.1, AKB54425.1, AKB54630.1, AKB54835.1, AKB55040.1, AKB55081.1, AKB55082.1, AKB55083.1, AKB55133.1, AKB55134.1, AKB55246.1, AKB55438.1, AKB55934.1, AKB55990.1, AKB56241.1, AKB56307.1, AKB56308.1, AKB56503.1, AKB56504.1, AKB56505.1, AKB56506.1, AKB56507.1, AKB56508.1, AKB56509.1, AKB56510.1
Signaling, and MCP methyltransferase, CheR-type: AKB53181.1, AKB53341.1, AKB53406.1, AKB53960.1, AKB54167.1, AKB54237.1, AKB54425.1, AKB54630.1, AKB54835.1, AKB55040.1, AKB55246.1, AKB55438.1, AKB55934.1, AKB55990.1, AKB56241.1, AKB56307.1, AKB56308.1, AKB56503.1, AKB56504.1, AKB56505.1, AKB56506.1, AKB56507.1, AKB56508.1, AKB56509.1, AKB56510.1
Signaling: AKB53181.1, AKB53341.1, AKB53406.1, AKB53960.1, AKB54237.1, AKB54425.1, AKB54630.1, AKB54835.1, AKB55040.1, AKB55438.1, AKB55934.1, AKB55990.1, AKB56241.1, AKB56307.1, AKB56308.1, AKB56505.1
Histidine kinase-, DNA gyrase B-, and HSP90-like ATPase, and Cache domain: AKB53341.1, AKB53406.1, AKB53960.1, AKB54630.1, AKB55934.1
cheY-homologous receiver domain: AKB54237.1, AKB54425.1, AKB56241.1, AKB56307.1, AKB56308.1, AKB56505.1
Bacterial chemotaxis: AKB54167.1, AKB56503.1, AKB56504.1, AKB56506.1, AKB56508.1
PAS fold-4, and KaiC: AKB55081.1, AKB55082.1, AKB55083.1, AKB55133.1, AKB55134.1
Histidine kinase, and GAF domain: AKB53606.1, AKB53703.1, AKB53958.1, AKB53959.1, AKB54375.1, AKB54621.1, AKB54659.1, AKB55245.1, AKB55345.1, AKB56301.1
GAF domain, and Cache domain: AKB53958.1, AKB53959.1, AKB54659.1, AKB55245.1, AKB56301.1
Cell projection, and Cilium: AKB53694.1, AKB53695.1, AKB53696.1, AKB53697.1, AKB53698.1
Mixed, incl. HxlR-like helix-turn-helix, and Peptidase family M50: AKB53642.1, AKB53912.1, AKB55921.1, AKB56514.1, AKB56515.1
Mixed, incl. Nitrogenase/oxidoreductase, component 1, and Regulation of nitrogen utilization: AKB53046.1, AKB53047.1, AKB53187.1, AKB53431.1, AKB53432.1, AKB53433.1, cbiA, AKB53570.1, AKB53571.1, AKB53572.1, AKB53575.1, AKB53576.1, AKB53595.1, AKB53599.1, AKB53677.1, nifH, AKB54343.1, AKB54344.1, AKB54345.1, AKB54346.1, AKB54347.1, AKB54349.1, AKB54350.1, AKB54351.1, AKB54464.1, AKB54470.1, AKB54471.1, AKB54648.1, AKB55164.1, AKB55165.1, AKB55187.1, AKB55188.1, AKB55301.1, AKB55302.1, AKB55303.1, AKB55304.1, AKB55770.1, nifH-2, AKB55785.1, AKB55786.1, AKB55787.1, AKB55788.1, AKB55789.1, AKB55790.1, AKB55797.1, AKB55798.1, AKB55799.1, AKB55822.1, AKB55981.1, AKB55982.1, AKB56119.1, AKB56120.1, AKB56170.1, AKB56343.1, AKB56344.1, AKB56345.1
Mixed, incl. Nitrogenase/oxidoreductase, component 1, and Regulation of nitrogen utilization: cbiA, AKB53570.1, AKB53571.1, AKB53572.1, AKB53575.1, AKB53576.1, AKB53599.1, nifH, AKB54343.1, AKB54344.1, AKB54345.1, AKB54346.1, AKB54347.1, AKB54349.1, AKB54350.1, AKB54351.1, AKB54464.1, AKB55164.1, AKB55165.1, AKB55187.1, AKB55188.1, AKB55301.1, AKB55302.1, AKB55303.1, AKB55304.1, AKB55770.1, nifH-2, AKB55785.1, AKB55786.1, AKB55787.1, AKB55788.1, AKB55789.1, AKB55790.1, AKB55797.1, AKB55798.1, AKB55799.1, AKB55822.1
Nitrogenase/oxidoreductase, component 1, and NifH/frxC family: cbiA, AKB53570.1, AKB53571.1, AKB53572.1, nifH, AKB54345.1, AKB54346.1, AKB54347.1, AKB54349.1, AKB54350.1, AKB54351.1, AKB55187.1, AKB55188.1, AKB55770.1, nifH-2, AKB55787.1, AKB55788.1, AKB55789.1, AKB55790.1, AKB55822.1
Nitrogen fixation, and Oxidoreductase activity, acting on iron-sulfur proteins as donors: nifH, AKB54345.1, AKB54346.1, AKB54347.1, AKB54349.1, AKB54350.1, AKB54351.1, AKB55770.1, nifH-2, AKB55787.1, AKB55788.1, AKB55789.1, AKB55790.1, AKB55822.1
Nitrogen fixation: nifH, AKB54345.1, AKB54346.1, AKB54347.1, nifH-2, AKB55787.1, AKB55788.1
Regulation of nitrogen utilization, and Ammonia transport: AKB53575.1, AKB53576.1, AKB53599.1, AKB54343.1, AKB54344.1, AKB54464.1, AKB55164.1, AKB55165.1, AKB55785.1, AKB55786.1, AKB55797.1, AKB55798.1, AKB55799.1
Nitrogen regulatory protein P-II, and Nucleoplasm: AKB53599.1, AKB54343.1, AKB54344.1, AKB55797.1, AKB55798.1
Mixed, incl. 4Fe4S-binding SPASM domain, and Modulation by Mtb of host immune system: AKB53046.1, AKB53047.1, AKB53187.1, AKB53431.1, AKB53432.1, AKB53433.1, AKB53595.1, AKB53677.1, AKB54470.1, AKB54471.1, AKB54648.1, AKB55981.1, AKB55982.1, AKB56119.1, AKB56120.1, AKB56170.1, AKB56343.1, AKB56344.1, AKB56345.1
Mixed, incl. 4Fe4S-binding SPASM domain, and Siroheme decarboxylase , AsnC-like ligand binding domain: AKB53187.1, AKB53431.1, AKB53432.1, AKB53433.1, AKB53595.1, AKB53677.1, AKB55981.1, AKB55982.1, AKB56170.1, AKB56343.1, AKB56344.1, AKB56345.1
Siroheme decarboxylase , AsnC-like ligand binding domain, and Coenzyme PQQ synthesis protein E-like: AKB53431.1, AKB53432.1, AKB53433.1, AKB53677.1, AKB55981.1, AKB55982.1
Molybdate ion transport, and Prosthetic group metabolic process: AKB53193.1, AKB53243.1, AKB53244.1, AKB53245.1, AKB53338.1, AKB53361.1, fdhD, moaC, AKB53634.1, AKB53635.1, AKB53636.1, AKB54246.1, AKB54436.1, AKB54437.1, AKB55167.1, AKB55168.1, mobA, AKB55227.1, AKB55559.1, AKB55565.1, AKB55653.1, AKB55894.1, AKB55896.1, AKB55897.1, AKB55898.1, AKB56062.1, AKB56063.1, AKB56137.1, AKB56268.1, moaA
Prosthetic group metabolic process, and Di-haem cytochrome, transmembrane: AKB53193.1, AKB53338.1, fdhD, moaC, AKB54436.1, AKB54437.1, mobA, AKB55227.1, AKB55559.1, AKB55565.1, AKB55894.1, AKB56062.1, AKB56063.1, AKB56137.1, AKB56268.1, moaA
Prosthetic group metabolic process: AKB53193.1, AKB53338.1, fdhD, moaC, mobA, AKB55227.1, AKB56062.1, AKB56063.1, AKB56137.1, moaA
Cyclic pyranopterin monophosphate synthase activity, and ThiS family: AKB53338.1, moaC, AKB55227.1, AKB56063.1, moaA
Molybdate ion transport, and Molybdate/tungstate binding, C-terminal: AKB53243.1, AKB53244.1, AKB53245.1, AKB53634.1, AKB53635.1, AKB54246.1, AKB55167.1, AKB55168.1, AKB55896.1, AKB55897.1, AKB55898.1
Molybdate ion transport, and Molybdate/tungstate binding, C-terminal: AKB53243.1, AKB53244.1, AKB53245.1, AKB53634.1, AKB53635.1, AKB54246.1
Mixed, incl. Hydrogenase maturation factor HypB, and Iron ion homeostasis: AKB53248.1, AKB54360.1, AKB54832.1, AKB54899.1, AKB54900.1, AKB55197.1, AKB55436.1, AKB55998.1, AKB55999.1, AKB56000.1
Mixed, incl. Hydrogenase maturation factor HypB, and Iron ion homeostasis: AKB54360.1, AKB54832.1, AKB55998.1, AKB55999.1, AKB56000.1
Porphyrin and chlorophyll metabolism, and Transition metal ion transport: AKB53197.1, AKB53414.1, cbiD, hemC, hemL, AKB53428.1, hemA, AKB53430.1, cbiX, AKB53650.1, AKB53651.1, AKB53653.1, AKB53658.1, AKB53675.1, AKB53676.1, AKB53838.1, cobD, AKB53840.1, cobS, AKB53842.1, AKB54074.1, cbiN, AKB54077.1, AKB54078.1, cbiA-2, AKB54638.1, AKB54938.1, AKB54939.1, AKB54997.1, AKB55170.1, AKB55171.1, AKB55172.1, AKB55173.1, cobQ, AKB55778.1, AKB56124.1, AKB56125.1, AKB56129.1, AKB56130.1, AKB56144.1, AKB56145.1, AKB56146.1, AKB56147.1, cbiT, AKB56186.1, AKB56187.1, AKB56188.1, AKB56189.1, AKB56190.1, AKB56191.1, cbiA-3
Porphyrin and chlorophyll metabolism: AKB53197.1, AKB53414.1, cbiD, hemC, hemL, AKB53428.1, hemA, AKB53430.1, cbiX, AKB53653.1, AKB53658.1, AKB53675.1, AKB53676.1, AKB53838.1, cobD, AKB53840.1, cobS, AKB53842.1, cbiA-2, AKB54638.1, AKB54997.1, cobQ, AKB55778.1, cbiT, AKB56186.1, AKB56187.1, AKB56188.1, AKB56189.1, AKB56190.1, AKB56191.1, cbiA-3
Porphyrin and chlorophyll metabolism: AKB53197.1, AKB53414.1, cbiD, hemC, hemL, AKB53428.1, hemA, AKB53430.1, cbiX, AKB53653.1, AKB53658.1, AKB53675.1, AKB53676.1, cobD, cbiA-2, AKB54638.1, AKB54997.1, cobQ, cbiT, AKB56186.1, AKB56187.1, AKB56188.1, AKB56189.1, AKB56190.1, AKB56191.1, cbiA-3
Porphyrin and chlorophyll metabolism: AKB53414.1, cbiD, hemC, hemL, AKB53428.1, hemA, AKB53430.1, cbiX, AKB53675.1, AKB53676.1, cbiT, AKB56186.1, AKB56187.1, AKB56188.1, AKB56189.1, AKB56190.1, AKB56191.1
Cobalamin metabolic process: cbiD, AKB56186.1, AKB56187.1, AKB56188.1, AKB56189.1, AKB56190.1, AKB56191.1
Porphyrin biosynthesis, and Siroheme metabolic process: hemC, hemL, AKB53428.1, hemA, AKB53675.1, AKB53676.1
CobN/Magnesium Chelatase, and Cobyrinic acid a,c-diamide synthase CbiA: AKB53653.1, AKB53658.1, cbiA-2, AKB54638.1, cbiA-3
